Glycolysis in Listeria fleischmannii 1991

Class: Carbohydrate degradation. Proteins placed by automatic annotation (unreviewed entries).

Sub-pathway: D-glyceraldehyde 3-phosphate and glycerone phosphate from D-glucose
Step 2 of 4: glucose-6-phosphate isomerase (EC 5.3.1.9). Genes: pgi (X560_0026, A0A0J8GKN8)
  alpha-D-glucose 6-phosphate = beta-D-fructose 6-phosphate [RHEA:11816]
Step 3 of 4: 6-phosphofructokinase (EC 2.7.1.11). Genes: pfkA (X560_0516, A0A0J8GDT3)
  beta-D-fructose 6-phosphate + ATP = beta-D-fructose 1,6-bisphosphate + ADP + H(+) [RHEA:16109]

Sub-pathway: D-glyceraldehyde 3-phosphate from glycerone phosphate
Step 1 of 1: triose-phosphate isomerase (EC 5.3.1.1). Genes: tpiA (X560_1620, A0A0J8GAZ5)
  D-glyceraldehyde 3-phosphate = dihydroxyacetone phosphate [RHEA:18585]

Sub-pathway: pyruvate from D-glyceraldehyde 3-phosphate
Step 2 of 5: phosphoglycerate kinase (EC 2.7.2.3). Genes: pgk (X560_1619, A0A0J8J6H3)
  (2R)-3-phosphoglycerate + ATP = (2R)-3-phospho-glyceroyl phosphate + ADP [RHEA:14801]
Step 3 of 5: phosphoglycerate mutase (2,3-diphosphoglycerate-dependent) (EC 5.4.2.11); phosphoglycerate mutase (2,3-diphosphoglycerate-independent) (EC 5.4.2.12). Genes: gpmA (X560_2236, A0A0J8G6Z8), gpmI (X560_1621, A0A0J8GGP3)
  (2R)-2-phosphoglycerate = (2R)-3-phosphoglycerate [RHEA:15901]
Step 4 of 5: phosphopyruvate hydratase (EC 4.2.1.11). Genes: eno (X560_1622, A0A0J8GFV4)
  (2R)-2-phosphoglycerate = phosphoenolpyruvate + H2O [RHEA:10164]
Step 5 of 5: pyruvate kinase (EC 2.7.1.40). Genes: X560_0517 (A0A0J8J944)
  pyruvate + ATP = phosphoenolpyruvate + ADP + H(+) [RHEA:18157]
